Gut microbiome atlas model msp_0192: Steroid hormone biosynthesis
Organism: unclassified Oscillospiraceae (metagenomic species pangenome msp_0192)
10 reactions.
The model file names no subsystems; reactions are grouped by the subsystem or pathway that their identifiers have in BiGG, VMH, KEGG or MetaCyc, so a group may be only a fragment of its pathway.

1. Testosterone:NAD+ oxidoreductase (rxn01336), EC 1.1.1.51, 1.1.1.63, 1.1.1.239
   NADH + H+ + Androstenedione => NAD + Testosterone  (cytosol)

2. Testosterone:NADP+ 17-oxidoreductase (rxn01338), EC 1.1.1.51, 1.1.1.64
   NADPH + H+ + Androstenedione => NADP + Testosterone  (cytosol)

3. Estradiol-17beta:NAD+ 17-oxidoreductase (rxn01692), EC 1.1.1.51, 1.1.1.62
   NADH + H+ + Estrone => NAD + Estradiol  (cytosol)

4. Estradiol-17beta:NADP+ 17-oxidoreductase (rxn01693), EC 1.1.1.51, 1.1.1.62
   NADPH + H+ + Estrone => NADP + Estradiol  (cytosol)

5. Androst-5-ene-3beta,17beta-diol:NAD+ oxidoreductase (rxn02446), EC 1.1.1.51
   NADH + H+ + DHA => NAD + Androstenediol  (cytosol)

6. Androst-5-ene-3beta,17beta-diol:NADP+ oxidoreductase (rxn02447), EC 1.1.1.51
   NADPH + H+ + DHA => NADP + Androstenediol  (cytosol)

7. Cortolone:NAD+ oxidoreductase (rxn03301), EC 1.1.1.53
   NADH + H+ + Urocortisone => NAD + Cortolone  (cytosol)

8. Cortol:NAD+ oxidoreductase (rxn03304), EC 1.1.1.53
   NADH + H+ + Urocortisol => NAD + Cortol  (cytosol)

9. 3alpha,20alpha,21-Trihydroxy-5beta-pregnane-11-one:NAD+ (rxn03313), EC 1.1.1.53
   NADH + H+ + 5beta-Pregnane-3alpha,21-diol-11,20-dione => NAD + 3alpha,20alpha,21-Trihydroxy-5beta-pregnane-11-one  (cytosol)

10. Pregnanediol:NAD+ oxidoreductase (rxn03316), EC 1.1.1.53
   NADH + H+ + 3alpha-Hydroxy-5beta-pregnane-20-one => NAD + Diol  (cytosol)